L-tyrosine biosynthesis in Cryptococcus deneoformans JEC21

Class: Amino-acid biosynthesis. Proteins placed by automatic annotation (unreviewed entries).

Sub-pathway: (4-hydroxyphenyl)pyruvate from prephenate (NADP(+) route)
Step 1 of 1: prephenate dehydrogenase (NADP(+)) (EC 1.3.1.13). Genes: CNK03330 (Q5K939)
  prephenate + NADP(+) = 3-(4-hydroxyphenyl)pyruvate + CO2 + NADPH [RHEA:21640]
